Pathway: Butanoate metabolism - Yersinia entomophaga
KEGG pathway yeg00650
Organism: Yersinia entomophaga (Prokaryotes > Bacteria > Enterobacteria > Yersinia)
Derived from the reference map by orthology, which does not show that the pathway is active here.
Class: Metabolism > Carbohydrate metabolism

Reactions:
  Succinate semialdehyde => Succinate. Succinate semialdehyde + NAD+ + H2O <=> Succinate + NADH + H+ (R00713, EC 1.2.1.16). Catalysed by succinate-semialdehyde dehydrogenase / glutarate-semialdehyde dehydrogenase: gabD (PL78_10670).
  Succinate semialdehyde => Succinate. Succinate semialdehyde + NADP+ + H2O <=> Succinate + NADPH + H+ (R00714, EC 1.2.1.16, 1.2.1.79). Catalysed by succinate-semialdehyde dehydrogenase / glutarate-semialdehyde dehydrogenase: gabD.
  Succinate <=> Fumarate. Quinone + Succinate <=> Hydroquinone + Fumarate (R02164, EC 1.3.5.1). Catalysed by succinate dehydrogenase flavoprotein subunit: sdhA (PL78_01445); succinate dehydrogenase iron-sulfur subunit: sdhB (PL78_01450); succinate dehydrogenase cytochrome b subunit: PL78_01435; succinate dehydrogenase membrane anchor subunit: sdhD (PL78_01440); succinate dehydrogenase flavoprotein subunit: PL78_08240; succinate dehydrogenase iron-sulfur subunit: PL78_08245; succinate dehydrogenase subunit C: PL78_08250; succinate dehydrogenase subunit D: PL78_08255.
  Pyruvate => Acetyl-CoA. Acetyl-CoA + Formate <=> CoA + Pyruvate (R00212, EC 2.3.1.54). Catalysed by formate C-acetyltransferase: PL78_02590.
  Pyruvate => (S)-2-Acetolactate. (S)-2-Acetolactate + CO2 <=> 2 Pyruvate (R00226, EC 2.2.1.6). Catalysed by acetolactate synthase I/II/III large subunit: PL78_13925, PL78_04675, PL78_07610; acetolactate synthase I/III small subunit: ilvH (PL78_13930); acetolactate synthase II small subunit: ilvM (PL78_07605).
  (S)-2-Acetolactate => (R)-Acetoin. (S)-2-Acetolactate <=> (R)-Acetoin + CO2 (R02948, EC 4.1.1.5). Catalysed by acetolactate decarboxylase: PL78_04670.
  Diacetyl => (S)-Acetoin. Diacetyl + NADH + H+ <=> (S)-Acetoin + NAD+ (R09078, EC 1.1.1.304). Catalysed by meso-butanediol dehydrogenase / (S,S)-butanediol dehydrogenase / diacetyl reductase: PL78_17910.
  (S)-Acetoin <=> (S,S)-Butane-2,3-diol. (S,S)-Butane-2,3-diol + NAD+ <=> (S)-Acetoin + NADH + H+ (R03707, EC 1.1.1.76). Catalysed by meso-butanediol dehydrogenase / (S,S)-butanediol dehydrogenase / diacetyl reductase: PL78_17910.
  Pyruvate => Acetyl-CoA. 2 Reduced ferredoxin + Acetyl-CoA + CO2 + 2 H+ <=> 2 Oxidized ferredoxin + Pyruvate + CoA (R01196, EC 1.2.7.1). Catalysed by pyruvate-ferredoxin/flavodoxin oxidoreductase: PL78_05600.
  Butanal => Butanoyl-CoA. Butanal + CoA + NAD+ <=> Butanoyl-CoA + NADH + H+ (R01172, EC 1.2.1.10). Catalysed by acetaldehyde dehydrogenase / alcohol dehydrogenase: PL78_04810.
  Crotonoyl-CoA <=> (S)-3-Hydroxybutanoyl-CoA. (S)-3-Hydroxybutanoyl-CoA <=> Crotonoyl-CoA + H2O (R03026, EC 4.2.1.17). Catalysed by 3-hydroxyacyl-CoA dehydrogenase / enoyl-CoA hydratase / 3-hydroxybutyryl-CoA epimerase: fadJ (PL78_16375); 3-hydroxyacyl-CoA dehydrogenase / enoyl-CoA hydratase / 3-hydroxybutyryl-CoA epimerase / enoyl-CoA isomerase: fadB (PL78_07005).
  (S)-3-Hydroxybutanoyl-CoA <=> Acetoacetyl-CoA. (S)-3-Hydroxybutanoyl-CoA + NAD+ <=> Acetoacetyl-CoA + NADH + H+ (R01975, EC 1.1.1.35). Catalysed by 3-hydroxyacyl-CoA dehydrogenase / enoyl-CoA hydratase / 3-hydroxybutyryl-CoA epimerase: fadJ; 3-hydroxyacyl-CoA dehydrogenase / enoyl-CoA hydratase / 3-hydroxybutyryl-CoA epimerase / enoyl-CoA isomerase: fadB.
  (S)-3-Hydroxybutanoyl-CoA <=> (R)-3-Hydroxybutanoyl-CoA (R03276, EC 5.1.2.3). Catalysed by 3-hydroxyacyl-CoA dehydrogenase / enoyl-CoA hydratase / 3-hydroxybutyryl-CoA epimerase: fadJ; 3-hydroxyacyl-CoA dehydrogenase / enoyl-CoA hydratase / 3-hydroxybutyryl-CoA epimerase / enoyl-CoA isomerase: fadB.
  meso-2,3-Butanediol <=> (R)-Acetoin. meso-2,3-Butanediol + NAD+ <=> (R)-Acetoin + NADH + H+ (R10505, EC 1.1.1.-). Catalysed by meso-butanediol dehydrogenase / (S,S)-butanediol dehydrogenase / diacetyl reductase: PL78_17910.
